Nucleotide excision repair - Staphylococcus lutrae
KEGG pathway slz03420
Organism: Staphylococcus lutrae (Prokaryotes > Bacteria > Bacilli > Staphylococcus)
The steps and any description are KEGG's general ones. This genome's genes are matched to them by orthology.
Class: Genetic Information Processing > Replication and repair

Genes
B5P37_08180: excinuclease ABC subunit A [K03701]
B5P37_08175: excinuclease ABC subunit B [K03702]
B5P37_09775: excinuclease ABC subunit C [K03703]
B5P37_01985: DNA helicase PcrA [K03657; EC 5.6.2.4]
B5P37_00740: DNA polymerase I [K02335; EC 2.7.7.7]
ligA (B5P37_01980): DNA ligase (NAD(+)) LigA [K01972; EC 6.5.1.2]
